# Xylene degradation - Moraxella ovis
KEGG pathway moi00622
Organism: Moraxella ovis (Prokaryotes > Bacteria > other Gammaproteobacteria > Moraxella)
Derived from the reference map by orthology, which does not show that the pathway is active here.
Class: Metabolism > Xenobiotics biodegradation and metabolism

Benzoate degradation, benzoate => catechol / methylbenzoate => methylcatechol (module M00551, complete in this genome):
(1) Benzoate => (1R,6S)-1,6-Dihydroxycyclohexa-2,4-diene-1-carboxylate. Benzoate + NADH + H+ + Oxygen <=> (1R,6S)-1,6-Dihydroxycyclohexa-2,4-diene-1-carboxylate + NAD+ (R05621, EC 1.14.12.10). Catalysed by benzoate/toluate 1,2-dioxygenase subunit alpha: MOVS_09480; benzoate/toluate 1,2-dioxygenase subunit beta: MOVS_09475; benzoate/toluate 1,2-dioxygenase reductase component: MOVS_09470.
(2) (1R,6S)-1,6-Dihydroxycyclohexa-2,4-diene-1-carboxylate => Catechol. (1R,6S)-1,6-Dihydroxycyclohexa-2,4-diene-1-carboxylate + NAD+ <=> Catechol + NADH + CO2 + H+ (R00813, EC 1.3.1.25). Catalysed by dihydroxycyclohexadiene carboxylate dehydrogenase: MOVS_09455.
(3) New starting compound: Toluate => cis-1,2-Dihydroxy-4-methylcyclohexa-3,5-diene-1-carboxylate. Toluate + Oxygen + NADH + H+ <=> cis-1,2-Dihydroxy-4-methylcyclohexa-3,5-diene-1-carboxylate + NAD+ (R05290, EC 1.14.12.-). Catalysed by benzoate/toluate 1,2-dioxygenase subunit alpha: MOVS_09480; benzoate/toluate 1,2-dioxygenase subunit beta: MOVS_09475; benzoate/toluate 1,2-dioxygenase reductase component: MOVS_09470.
(4) cis-1,2-Dihydroxy-4-methylcyclohexa-3,5-diene-1-carboxylate => 4-Methylcatechol. cis-1,2-Dihydroxy-4-methylcyclohexa-3,5-diene-1-carboxylate + NAD+ <=> 4-Methylcatechol + CO2 + NADH + H+ (R05292, EC 1.3.1.67). Catalysed by dihydroxycyclohexadiene carboxylate dehydrogenase: MOVS_09455.
(5) New starting compound: o-Toluate => 1,2-Dihydroxy-6-methylcyclohexa-3,5-dienecarboxylate. o-Toluate + Oxygen + NADH + H+ <=> 1,2-Dihydroxy-6-methylcyclohexa-3,5-dienecarboxylate + NAD+ (R05428, EC 1.14.12.-). Catalysed by benzoate/toluate 1,2-dioxygenase subunit alpha: MOVS_09480; benzoate/toluate 1,2-dioxygenase subunit beta: MOVS_09475; benzoate/toluate 1,2-dioxygenase reductase component: MOVS_09470.
(6) 1,2-Dihydroxy-6-methylcyclohexa-3,5-dienecarboxylate => 2,3-Dihydroxytoluene. 1,2-Dihydroxy-6-methylcyclohexa-3,5-dienecarboxylate + NAD+ <=> 2,3-Dihydroxytoluene + NADH + CO2 + H+ (R05314, EC 1.3.1.68). Catalysed by dihydroxycyclohexadiene carboxylate dehydrogenase: MOVS_09455.
(7) New starting compound: m-Methylbenzoate => 1,6-Dihydroxy-5-methylcyclohexa-2,4-dienecarboxylate. m-Methylbenzoate + NADH + Oxygen + H+ <=> 1,6-Dihydroxy-5-methylcyclohexa-2,4-dienecarboxylate + NAD+ (R05665, EC 1.14.12.-). Catalysed by benzoate/toluate 1,2-dioxygenase subunit alpha: MOVS_09480; benzoate/toluate 1,2-dioxygenase subunit beta: MOVS_09475; benzoate/toluate 1,2-dioxygenase reductase component: MOVS_09470.
(8) 1,6-Dihydroxy-5-methylcyclohexa-2,4-dienecarboxylate => 2,3-Dihydroxytoluene. 1,6-Dihydroxy-5-methylcyclohexa-2,4-dienecarboxylate + NAD+ <=> 2,3-Dihydroxytoluene + CO2 + NADH + H+ (R05309, EC 1.3.1.-). Catalysed by dihydroxycyclohexadiene carboxylate dehydrogenase: MOVS_09455.

Further reactions:
* 2-Hydroxy-5-methyl-cis,cis-muconate <=> 2-Oxo-5-methyl-cis-muconate (R05389, EC 5.3.2.6). Catalysed by 4-oxalocrotonate tautomerase: MOVS_05590, MOVS_10560.
* Toluate => cis-1,2-Dihydroxy-4-methylcyclohexa-3,5-diene-1-carboxylate. Toluate + Oxygen + NADPH + H+ <=> cis-1,2-Dihydroxy-4-methylcyclohexa-3,5-diene-1-carboxylate + NADP+ (R05291, EC 1.14.12.-). Catalysed by benzoate/toluate 1,2-dioxygenase subunit alpha: MOVS_09480; benzoate/toluate 1,2-dioxygenase subunit beta: MOVS_09475; benzoate/toluate 1,2-dioxygenase reductase component: MOVS_09470.
* cis-1,2-Dihydroxy-4-methylcyclohexa-3,5-diene-1-carboxylate => 4-Methylcatechol. cis-1,2-Dihydroxy-4-methylcyclohexa-3,5-diene-1-carboxylate + NADP+ <=> 4-Methylcatechol + CO2 + NADPH + H+ (R05293, EC 1.3.1.67). Catalysed by dihydroxycyclohexadiene carboxylate dehydrogenase: MOVS_09455.

Modules complete in this genome:
* Benzoate degradation, benzoate => catechol / methylbenzoate => methylcatechol (M00551)
